MapMan bin: Multi-process regulation > circadian clock system > evening element regulation
Species: Solanum tuberosum
Database: MapMan bin assignment (PLAZA 5.0)
Identifier: 27.1.6
Parent bin: Multi-process regulation > circadian clock system
Child terms with annotated genes: Multi-process regulation > circadian clock system > evening element regulation > transcriptional co-activator (LNK) (2); Multi-process regulation > circadian clock system > evening element regulation > clock factor (REVEILLE) (3); Multi-process regulation > circadian clock system > evening element regulation > Evening Complex (EC) (13)

Multi-process regulation > circadian clock system > evening element regulation > transcriptional co-activator (LNK) (2):
LOC102583974, LOC102587531

Multi-process regulation > circadian clock system > evening element regulation > clock factor (REVEILLE) (3):
LOC102583130, PGSC0003DMG400011048, PGSC0003DMG400028896

Multi-process regulation > circadian clock system > evening element regulation > Evening Complex (EC) (13):
LOC102577611, PGSC0003DMG400004837, LOC102597046, LOC102600588, LOC102601288, LOC102588078, LOC107060485, LOC102587775, PGSC0003DMG400001221, LOC102603103, LOC102581245, LOC107059158, LOC102589345
